Organism: Sulfurirhabdus autotrophica. Proteins placed by automatic annotation (unreviewed entries).

Other members. Genes: efp (EDC63_1152, A0A4R3XWM9)

Pathway: polypeptide chain elongation (protein biosynthesis) in Sulfurirhabdus autotrophica.
